Plant reproduction > fertilization > gamete interaction factor (EC1)
Zea mays, MapMan bin assignment (MapMan store resource 537)

Identifier: 28.3.5
Parent bin: Plant reproduction > fertilization

Genes assigned to this bin (2):
- LOC100272975 (Egg cell-secreted protein 1.4)
- LOC103639259 (egg cell-secreted protein 1.3)
